# Enzyme classification > EC_6 ligases

Organism: Glycine max
Source: MapMan bin assignment (MapMan store resource 533)

Enzyme classification > EC_6 ligases > EC_6.1 ligase forming carbon-oxygen bond (1):
- LOC100776379 (glutamine--tRNA ligase)

Enzyme classification > EC_6 ligases > EC_6.2 ligase forming carbon-sulfur bond (11):
LOC100790536 LOC100814965 LOC100806645 LOC100811306 LOC100807687 LOC100790068 LOC100807875 LOC100816578 LOC100795926 LOC100818394 LOC100779735

Enzyme classification > EC_6 ligases > EC_6.3 ligase forming carbon-nitrogen bond (1):
glyma.02g243900

Enzyme classification > EC_6 ligases > EC_6.5 ligase forming phosphoric ester bond (2):
- glyma.02g090400
- LOC100803989 (DNA ligase 1)

Identifier: 50.6
Parent bin: Enzyme classification
Child terms with annotated genes: Enzyme classification > EC_6 ligases > EC_6.1 ligase forming carbon-oxygen bond (1); Enzyme classification > EC_6 ligases > EC_6.2 ligase forming carbon-sulfur bond (11); Enzyme classification > EC_6 ligases > EC_6.3 ligase forming carbon-nitrogen bond (1); Enzyme classification > EC_6 ligases > EC_6.5 ligase forming phosphoric ester bond (2)
